Organism: Streptomyces diastatochromogenes. Proteins placed by automatic annotation (unreviewed entries).

Member: anhydro-N-acetylmuramic acid kinase (EC 2.7.1.170). Genes: anmK (BEK98_16950, A0A233SGP8)
  1,6-anhydro-N-acetyl-beta-muramate + ATP + H2O = N-acetyl-D-muramate 6-phosphate + ADP + H(+) [RHEA:24952]

Pathway: peptidoglycan recycling (cell wall biogenesis) in Streptomyces diastatochromogenes.
